Organism: Oryza sativa ssp. indica
Source: MapMan bin assignment (PLAZA 5.0)

Genes assigned to this bin (5):
OsR498G0510928200.01, OsR498G0510928400.01, OsR498G0713574800.01, OsR498G0714712900.01, OsR498G1221051500.01

MapMan bin: Chromatin organisation > post-translational histone modification > histone deacetylation > HD1 histone deacetylase family > class-II histone deacetylase
Identifier: 12.3.2.1.2
Parent bin: Chromatin organisation > post-translational histone modification > histone deacetylation > HD1 histone deacetylase family
